# Acarbose and validamycin biosynthesis - Achromobacter deleyi
KEGG pathway ady00525
Organism: Achromobacter deleyi (Prokaryotes > Bacteria > Betaproteobacteria > Achromobacter)
Derived from the reference map by orthology, which does not show that the pathway is active here.
Class: Metabolism > Biosynthesis of other secondary metabolites

[Reactions]
* D-Glucose 1-phosphate => dTDP-glucose. dTTP + D-Glucose 1-phosphate <=> Diphosphate + dTDP-glucose (R02328, EC 2.7.7.24). Catalysed by glucose-1-phosphate thymidylyltransferase: rfbA (HLG70_22645).
* dTDP-glucose => dTDP-4-oxo-6-deoxy-D-glucose. dTDP-glucose <=> dTDP-4-oxo-6-deoxy-D-glucose + H2O (R06513, EC 4.2.1.46). Catalysed by dTDP-glucose 4,6-dehydratase: rfbB (HLG70_22660).
